A KEGG organism pathway
Organism: Streptomyces yangpuensis (Prokaryotes > Bacteria > Actinomycetota > Streptomyces)
Derived from the reference map by orthology, which does not show that the pathway is active here.

[Reaction sequence 1 (genes listed for only part of it)]
1) Phosphoenolpyruvate + D-Erythrose 4-phosphate => 2-Dehydro-3-deoxy-D-arabino-heptonate 7-phosphate. Phosphoenolpyruvate + D-Erythrose 4-phosphate + H2O <=> 2-Dehydro-3-deoxy-D-arabino-heptonate 7-phosphate + Orthophosphate (R01826, EC 2.5.1.54). Catalysed by 3-deoxy-7-phosphoheptulonate synthase: NRK68_09620.
2) 2-Dehydro-3-deoxy-D-arabino-heptonate 7-phosphate => 3-Dehydroquinate. 2-Dehydro-3-deoxy-D-arabino-heptonate 7-phosphate <=> 3-Dehydroquinate + Orthophosphate (R03083, EC 4.2.3.4). Catalysed by 3-dehydroquinate synthase: aroB (NRK68_06580).
3) 3-Dehydroquinate <=> 3-Dehydroshikimate. 3-Dehydroquinate <=> 3-Dehydroshikimate + H2O (R03084, EC 4.2.1.10). Catalysed by 3-dehydroquinate dehydratase II: aroQ (NRK68_06575).
4) 3-Dehydroshikimate <=> Shikimate. Reaction R02413. No gene is listed for this step.
5) Shikimate => Shikimate 3-phosphate. ATP + Shikimate <=> ADP + Shikimate 3-phosphate (R02412, EC 2.7.1.71). Catalysed by shikimate kinase: NRK68_06585.
6) Shikimate 3-phosphate <=> 5-O-(1-Carboxyvinyl)-3-phosphoshikimate. Phosphoenolpyruvate + Shikimate 3-phosphate <=> Orthophosphate + 5-O-(1-Carboxyvinyl)-3-phosphoshikimate (R03460, EC 2.5.1.19). Catalysed by 3-phosphoshikimate 1-carboxyvinyltransferase: aroA (NRK68_22690).
7) 5-O-(1-Carboxyvinyl)-3-phosphoshikimate => Chorismate. 5-O-(1-Carboxyvinyl)-3-phosphoshikimate <=> Chorismate + Orthophosphate (R01714, EC 4.2.3.5). Catalysed by chorismate synthase: aroC (NRK68_06590).

[Reaction sequence 2]
1) Chorismate => Anthranilate. Chorismate + Ammonia <=> Anthranilate + Pyruvate + H2O (R00985, EC 4.1.3.27). Catalysed by anthranilate synthase component I: NRK68_09255. Alternatively: Chorismate + L-Glutamine <=> Anthranilate + Pyruvate + L-Glutamate (R00986, EC 4.1.3.27). Catalysed by anthranilate synthase component I: NRK68_09255.
2) Anthranilate <=> N-(5-Phospho-D-ribosyl)anthranilate. N-(5-Phospho-D-ribosyl)anthranilate + Diphosphate <=> Anthranilate + 5-Phospho-alpha-D-ribose 1-diphosphate (R01073, EC 2.4.2.18). Catalysed by anthranilate phosphoribosyltransferase: trpD (NRK68_09750).
3) N-(5-Phospho-D-ribosyl)anthranilate <=> 1-(2-Carboxyphenylamino)-1-deoxy-D-ribulose 5-phosphate (R03509, EC 5.3.1.24). Catalysed by phosphoribosylanthranilate isomerase: NRK68_15300; phosphoribosyl isomerase A: priA (NRK68_09280).
4) 1-(2-Carboxyphenylamino)-1-deoxy-D-ribulose 5-phosphate <=> Indoleglycerol phosphate. 1-(2-Carboxyphenylamino)-1-deoxy-D-ribulose 5-phosphate <=> Indoleglycerol phosphate + CO2 + H2O (R03508, EC 4.1.1.48). Catalysed by indole-3-glycerol phosphate synthase: trpC (NRK68_09235).
5) Indoleglycerol phosphate <=> L-Tryptophan. L-Serine + Indoleglycerol phosphate <=> L-Tryptophan + D-Glyceraldehyde 3-phosphate + H2O (R02722, EC 4.2.1.20). Catalysed by tryptophan synthase alpha chain: trpA (NRK68_09220); tryptophan synthase beta chain: trpB (NRK68_09225).

[Reaction sequence 3]
1) Chorismate <=> Prephenate (R01715, EC 5.4.99.5). Catalysed by chorismate mutase: NRK68_08975; chorismate mutase: NRK68_20585.
2) Prephenate => Phenylpyruvate. Prephenate <=> Phenylpyruvate + H2O + CO2 (R01373, EC 4.2.1.51). Catalysed by prephenate dehydratase: pheA (NRK68_16665).
3) Phenylpyruvate <=> L-Phenylalanine. L-Phenylalanine + 2-Oxoglutarate <=> Phenylpyruvate + L-Glutamate (R00694, EC 2.6.1.1, 2.6.1.9). Catalysed by aspartate aminotransferase: NRK68_20035; aspartate aminotransferase: NRK68_27995; histidinol-phosphate aminotransferase: cobC (NRK68_08380), NRK68_09300, hisC (NRK68_16780).

[Reaction sequence 4]
1) Chorismate <=> Prephenate. Reaction R01715 (NRK68_08975, NRK68_20585), as in step 1 of reaction sequence 3.
2) Prephenate <=> 3-(4-Hydroxyphenyl)pyruvate. Prephenate + NAD+ <=> 3-(4-Hydroxyphenyl)pyruvate + CO2 + NADH + H+ (R01728, EC 1.3.1.12). Catalysed by prephenate dehydrogenase: NRK68_07845.
3) 3-(4-Hydroxyphenyl)pyruvate <=> L-Tyrosine. L-Tyrosine + 2-Oxoglutarate <=> 3-(4-Hydroxyphenyl)pyruvate + L-Glutamate (R00734, EC 2.6.1.1, 2.6.1.9). Catalysed by aspartate aminotransferase: NRK68_20035; aspartate aminotransferase: NRK68_27995; histidinol-phosphate aminotransferase: cobC, NRK68_09300, hisC.

[Further reactions]
- L-Arogenate => L-Phenylalanine. L-Arogenate <=> L-Phenylalanine + H2O + CO2 (R00691, EC 4.2.1.51). Catalysed by prephenate dehydratase: pheA.
- Indoleglycerol phosphate <=> Indole. Indoleglycerol phosphate <=> Indole + D-Glyceraldehyde 3-phosphate (R02340, EC 4.2.1.20). Catalysed by tryptophan synthase alpha chain: trpA; tryptophan synthase beta chain: trpB.
- Indole => L-Tryptophan. L-Serine + Indole <=> L-Tryptophan + H2O (R00674, EC 4.2.1.20). Catalysed by tryptophan synthase alpha chain: trpA; tryptophan synthase beta chain: trpB.

The pathway described above: Phenylalanine, tyrosine and tryptophan biosynthesis - Streptomyces yangpuensis
KEGG pathway syan00400
Class: Metabolism > Amino acid metabolism
